One subsystem of EMBL GEMs Steroidobacter denitrificans DSM 18526, a genome-scale metabolic model of Steroidobacter denitrificans DSM 18526: 4 reactions and 2 genes.
The model file names no subsystems; reactions are grouped by the subsystem or pathway that their identifiers have in BiGG, VMH, KEGG or MetaCyc, so a group may be only a fragment of its pathway.

reaction | equation | compartment | EC | gene rule | PMID
3-hydroxyacyl-CoA dehydratase (3-hydroxyisobutyryl-CoA) (mitochondria) | H2O + 2-Methylprop-2-enoyl-CoA → (S)-3-Hydroxyisobutyryl-CoA | cytosol | 4.2.1.17 | - | -
2 Methylprop 2 enoyl CoA  2 Methylbut 2 enoyl CoA | H2O + Trans-2-Methylbut-2-enoyl-CoA ⇌ (S)-3-Hydroxy-2-methylbutyryl-CoA | cytosol | 4.2.1.17 | WP_066921677.1 | -
3 hydroxyacyl CoA dehydrogenase  2 Methylacetoacetyl CoA | NAD+ + (S)-3-Hydroxy-2-methylbutyryl-CoA ⇌ H+ + NADH + 2-Methyl-3-acetoacetyl-CoA | cytosol | 1.1.1.35 | - | -
2-Methylacetyl-CoA thiolase | CoA + 2-Methyl-3-acetoacetyl-CoA → Acetyl-CoA + Propanoyl-CoA | cytosol | 2.3.1.9 | WP_066918726.1 | -

Genes: WP_066921677.1, WP_066918726.1

Subsystem: Valine, leucine and isoleucine degradation